Aromatic Compounds Degradation, B Ketoadipate pathway in Xanthomonas phaseoli pv. manihotis str. CIO151
Subsystem of Xam_Biomass&Xanthan(completed_feb21)_model (davidoctaviobotero/Xpm_metabolic_model), a genome-scale metabolic model of Xanthomonas phaseoli pv. manihotis str. CIO151. It holds 5 reactions and 11 genes.
The model file names no subsystems; reactions are grouped by the subsystem or pathway that their identifiers have in BiGG, VMH, KEGG or MetaCyc, so a group may be only a fragment of its pathway.

1. Coniferyl aldehyde dehydrogenase, EC 1.2.1.68
   Ferulate + 2 H+ + Nicotinamide adenine dinucleotide - reduced <-> Coniferyl aldehyde + H2O + Nicotinamide adenine dinucleotide  (cytosol)
   Genes: 1185660.4.peg.974

2. Protocatechuate 3 4 dioxygenase, EC 1.13.11.3
   3,4-Dihydroxybenzoate + O2 -> Cis,cis-Butadiene-1,2,4-tricarboxylate + 2 H+  (cytosol)
   Genes: 1185660.4.peg.711 or (1185660.4.peg.907 or 1185660.4.peg.710)

3. 3 carboxy cis cis muconate cycloisomerase, EC 5.5.1.2
   Cis,cis-Butadiene-1,2,4-tricarboxylate + H+ <-> 2c25dho  (cytosol)
   Genes: 1185660.4.peg.798

4. 4-CARBOXYMUCONOLACTONE-DECARBOXYLASE-RXN, EC 4.1.1.44
   2c25dho + H+ -> 5-Oxo-4,5-dihydrofuran-2-acetate + CO2  (cytosol)
   Genes: 1185660.4.peg.800 or 1185660.4.peg.3063

5. 3-oxoadipate enol-lactone hydrolase, EC 3.1.1.24
   5-Oxo-4,5-dihydrofuran-2-acetate + H2O -> 3-Oxoadipate + H+  (cytosol)
   Genes: 1185660.4.peg.903 or 1185660.4.peg.1929 or 1185660.4.peg.799 or 1185660.4.peg.905

Genes: 1185660.4.peg.800, 1185660.4.peg.3063, 1185660.4.peg.974, 1185660.4.peg.798, 1185660.4.peg.903, 1185660.4.peg.1929, 1185660.4.peg.799, 1185660.4.peg.905, 1185660.4.peg.711, 1185660.4.peg.907, 1185660.4.peg.710